EMBL GEMs Woodsholea maritima DSM 17123: Membrane Lipid Metabolism
Organism: Woodsholea maritima DSM 17123
49 reactions and 25 genes.
The model file names no subsystems; reactions are grouped by the subsystem or pathway that their identifiers have in BiGG, VMH, KEGG or MetaCyc, so a group may be only a fragment of its pathway.

reaction | equation | compartment | EC | gene rule | PMID
ACOAD1f: Acyl-CoA dehydrogenase (butanoyl-CoA) | Butanoyl-CoA + FAD ⇌ Crotonoyl-CoA + FADH2 | cytosol | 1.3.99.3 | WP_019959880.1 or WP_019961296.1 or WP_019961703.1 or WP_019961797.1 | -
ECOAH1: 3-hydroxyacyl-CoA dehydratase (3-hydroxybutanoyl-CoA) | (S)-3-Hydroxybutanoyl-CoA ⇌ Crotonoyl-CoA + H2O | cytosol | 4.2.1.55 | WP_019960049.1 or WP_019960342.1 | -
ACOAD2f: Acyl-CoA dehydrogenase (hexanoyl-CoA) | FAD + Hexanoyl-CoA (n-C6:0CoA) ⇌ FADH2 + Trans-Hex-2-enoyl-CoA | cytosol | 1.3.99.3 | WP_019959880.1 or WP_019961296.1 or WP_019961703.1 or WP_019961797.1 | -
ECOAH2: 3-hydroxyacyl-CoA dehydratase (3-hydroxyhexanoyl-CoA) | (S)-3-Hydroxyhexanoyl-CoA ⇌ H2O + Trans-Hex-2-enoyl-CoA | cytosol | 4.2.1.74 | WP_019960049.1 or WP_019960342.1 | -
ACOAD3f: Acyl-CoA dehydrogenase (octanoyl-CoA) | FAD + Octanoyl-CoA (n-C8:0CoA) ⇌ FADH2 + Trans-Oct-2-enoyl-CoA | cytosol | 1.3.99.3 | WP_019959880.1 or WP_019961296.1 or WP_019961703.1 or WP_019961797.1 | -
ECOAH3: 3-hydroxyacyl-CoA dehydratase (3-hydroxyoctanoyl-CoA) | (S)-3-Hydroxyoctanoyl-CoA ⇌ H2O + Trans-Oct-2-enoyl-CoA | cytosol | 4.2.1.74 | WP_019960049.1 or WP_019960342.1 | -
ACOAD5f: Acyl-CoA dehydrogenase (dodecanoyl-CoA) | Dodecanoyl-CoA (n-C12:0CoA) + FAD → Trans-Dodec-2-enoyl-CoA + FADH2 | cytosol | 1.3.99.3 | WP_019959880.1 or WP_019961296.1 or WP_019961703.1 or WP_019961797.1 | -
ECOAH5: 3-hydroxyacyl-CoA dehydratase (3-hydroxydodecanoyl-CoA) | (S)-3-Hydroxydodecanoyl-CoA ⇌ Trans-Dodec-2-enoyl-CoA + H2O | cytosol | 4.2.1.74 | WP_019960049.1 or WP_019960342.1 | -
ACOAD6f: Acyl-CoA dehydrogenase (tetradecanoyl-CoA) | FAD + Tetradecanoyl-CoA (n-C14:0CoA) ⇌ FADH2 + Trans-Tetradec-2-enoyl-CoA | cytosol | 1.3.99.3 | WP_019959880.1 or WP_019961296.1 or WP_019961703.1 or WP_019961797.1 | -
CTECOAI6: 3-cis-2-trans-enoyl-CoA isomerase | Tetradecenoyl-CoA (n-C14:1CoA) ⇌ Trans-Tetradec-2-enoyl-CoA | cytosol | 5.3.3.8 | WP_019960049.1 or WP_083918384.1 | -
ECOAH6: 3-hydroxyacyl-CoA dehydratase (3-hydroxytetradecanoyl-CoA) | (S)-3-Hydroxytetradecanoyl-CoA ⇌ H2O + Trans-Tetradec-2-enoyl-CoA | cytosol | 4.2.1.74 | WP_019960049.1 or WP_019960342.1 | -
ACOAD8f: Acyl-CoA dehydrogenase (octadecanoyl-CoA) | FAD + Stearoyl-CoA (n-C18:0CoA) ⇌ FADH2 + Trans-Octadec-2-enoyl-CoA | cytosol | - | WP_019959880.1 or WP_019961296.1 or WP_019961703.1 or WP_019961797.1 | -
CTECOAI8: 3-cis-2-trans-enoyl-CoA isomerase | Octadecenoyl-CoA (n-C18:1CoA) ⇌ Trans-Octadec-2-enoyl-CoA | cytosol | 5.3.3.8 | WP_019960049.1 or WP_083918384.1 | -
ECOAH8: 3-hydroxyacyl-CoA dehydratase (3-hydroxyoctadecanoyl-CoA) | (S)-3-Hydroxyoctadecanoyl-CoA ⇌ H2O + Trans-Octadec-2-enoyl-CoA | cytosol | 4.2.1.134 | WP_019960049.1 | -
CTECOAI7: 3-cis-2-trans-enoyl-CoA isomerase | Hexadecenoyl-CoA (n-C16:1CoA) ⇌ Trans-Hexadec-2-enoyl-CoA | cytosol | 5.3.3.8 | WP_019960049.1 or WP_083918384.1 | -
ACOAD7f: Acyl-CoA dehydrogenase (hexadecanoyl-CoA) | FAD + Palmitoyl-CoA (n-C16:0CoA) ⇌ FADH2 + Trans-Hexadec-2-enoyl-CoA | cytosol | 1.3.99.3 | WP_019959880.1 or WP_019961296.1 or WP_019961703.1 or WP_019961797.1 | -
ECOAH7: 3-hydroxyacyl-CoA dehydratase (3-hydroxyhexadecanoyl-CoA) | (S)-3-Hydroxyhexadecanoyl-CoA ⇌ H2O + Trans-Hexadec-2-enoyl-CoA | cytosol | 4.2.1.74 | WP_019960049.1 or WP_019960342.1 | -
ECOAH4: 3-hydroxyacyl-CoA dehydratase (3-hydroxydecanoyl-CoA) | (S)-3-Hydroxydecanoyl-CoA ⇌ Trans-Dec-2-enoyl-CoA + H2O | cytosol | 4.2.1.74 | WP_019960049.1 or WP_019960342.1 | -
ACOAD4f: Acyl-CoA dehydrogenase (decanoyl-CoA) | Decanoyl-CoA (n-C10:0CoA) + FAD ⇌ Trans-Dec-2-enoyl-CoA + FADH2 | cytosol | 1.3.99.3 | WP_019959880.1 or WP_019961296.1 or WP_019961703.1 or WP_019961797.1 | -
HACD1i: 3-hydroxyacyl-CoA dehydrogenase (acetoacetyl-CoA) | (S)-3-Hydroxybutanoyl-CoA + NAD+ → Acetoacetyl-CoA + H+ + NADH | cytosol | 1.1.1.35 | WP_019960465.1 or WP_083918384.1 | -
ACACT1r: Acetyl-CoA C-acetyltransferase | 2 Acetyl-CoA ⇌ Acetoacetyl-CoA + CoA | cytosol | 2.3.1.9 | WP_019959878.1 or WP_019959939.1 | -
KAT1: 3-ketoacyl-CoA thiolase | Acetoacetyl-CoA + CoA → 2 Acetyl-CoA | cytosol | 2.3.1.9 | WP_019962256.1 | -
ACACT2r: Acetyl-CoA C-acyltransferase (butanoyl-CoA) (r) | Acetyl-CoA + Butanoyl-CoA ⇌ 3-Oxohexanoyl-CoA + CoA | cytosol | 2.3.1.9 | WP_019959878.1 | -
ACACT3r: Acetyl-CoA C-acyltransferase (hexanoyl-CoA) (r) | Acetyl-CoA + Hexanoyl-CoA (n-C6:0CoA) ⇌ 3-Oxooctanoyl-CoA + CoA | cytosol | 2.3.1.9 | WP_019959878.1 | -
ACACT4r: Acetyl-CoA C-acyltransferase (octanoyl-CoA) (r) | Acetyl-CoA + Octanoyl-CoA (n-C8:0CoA) ⇌ 3-Oxodecanoyl-CoA + CoA | cytosol | 2.3.1.9 | WP_019959878.1 | -
ACACT6r: Acetyl-CoA C-acyltransferase (dodecanoyl-CoA) (r) | Acetyl-CoA + Dodecanoyl-CoA (n-C12:0CoA) ⇌ 3-Oxotetradecanoyl-CoA + CoA | cytosol | 2.3.1.9 | WP_019959878.1 | -
ACACT7r: Acetyl-CoA C-acyltransferase (tetradecanoyl-CoA) (r) | Acetyl-CoA + Tetradecanoyl-CoA (n-C14:0CoA) ⇌ 3-Oxohexadecanoyl-CoA + CoA | cytosol | 2.3.1.9 | WP_019959878.1 | -
HACD7: 3-hydroxyacyl-CoA dehydrogenase (3-oxohexadecanoyl-CoA) | 3-Oxohexadecanoyl-CoA + H+ + NADH ⇌ (S)-3-Hydroxyhexadecanoyl-CoA + NAD+ | cytosol | 1.1.1.35 | - | -
HACD7i: 3-hydroxyacyl-CoA dehydrogenase (3-oxohexadecanoyl-CoA) | (S)-3-Hydroxyhexadecanoyl-CoA + NAD+ → 3-Oxohexadecanoyl-CoA + H+ + NADH | cytosol | 1.1.1.35 | WP_019960465.1 or WP_083918384.1 | -
ACACT8r: Acetyl-CoA acyltransferase (hexadecanoyl-CoA), (r) | 3-Oxooctadecanoyl-CoA + CoA ⇌ Acetyl-CoA + Palmitoyl-CoA (n-C16:0CoA) | cytosol | - | WP_019959878.1 | -
ACCOAC: Acetyl-CoA carboxylase | Acetyl-CoA + ATP + Bicarbonate → ADP + H+ + Malonyl-CoA + Phosphate | cytosol | 6.4.1.2 | WP_019960676.1 and WP_019961162.1 and WP_019961903.1 and WP_019961904.1 | -
MCOATA: Malonyl-CoA-ACP transacylase | Acyl carrier protein + Malonyl-CoA ⇌ CoA + Malonyl-[acyl-carrier protein] | cytosol | 2.3.1.86 | WP_026354007.1 or (WP_019962063.1 and WP_026354007.1) | -
C120SN: Fatty acid biosynthesis (n-C12:0) | Acetoacetyl-ACP + 14 H+ + 4 Malonyl-[acyl-carrier protein] + 10 NADPH → 4 Acyl carrier protein + 4 CO2 + Dodecanoyl-ACP (n-C12:0ACP) + 5 H2O + 10 NADP+ | cytosol | - | (WP_019960357.1 and WP_019960358.1 and WP_019960360.1 and WP_019962062.1) or (WP_019960357.1 and WP_019960360.1 and WP_019962062.1 and WP_019962064.1) | -
ACOATA: Acetyl-CoA ACP transacylase | Acyl carrier protein + Acetyl-CoA ⇌ Acetyl-ACP + CoA | cytosol | 2.3.1.86 | WP_019960358.1 or WP_019961276.1 or WP_019961722.1 or WP_019962064.1 or (WP_019961722.1 and WP_019962063.1) | -
KAS14: Beta-ketoacyl-ACP synthase | Acetyl-ACP + H+ + Malonyl-[acyl-carrier protein] → Acyl carrier protein + Acetoacetyl-ACP + CO2 | cytosol | 2.3.1.86 | WP_019960358.1 or WP_019961276.1 or WP_019961722.1 or WP_019962064.1 | -
C140SN: Fatty acid biosynthesis (n-C14:0) | Acetoacetyl-ACP + 17 H+ + 5 Malonyl-[acyl-carrier protein] + 12 NADPH → 5 Acyl carrier protein + 5 CO2 + 6 H2O + Myristoyl-ACP (n-C14:0ACP) + 12 NADP+ | cytosol | - | (WP_019960357.1 and WP_019960358.1 and WP_019960360.1 and WP_019962062.1) or (WP_019960357.1 and WP_019960360.1 and WP_019962062.1 and WP_019962064.1) | -
C160SN: Fatty acid biosynthesis (n-C16:0) | Acetoacetyl-ACP + 20 H+ + 6 Malonyl-[acyl-carrier protein] + 14 NADPH → 6 Acyl carrier protein + 6 CO2 + 7 H2O + 14 NADP+ + Palmitoyl-ACP (n-C16:0ACP) | cytosol | - | (WP_019960357.1 and WP_019960358.1 and WP_019960360.1 and WP_019962062.1) or (WP_019960357.1 and WP_019960360.1 and WP_019962062.1 and WP_019962064.1) | -
KAS16: 3-hydroxy-myristoyl-ACP synthesis | Dodecanoyl-ACP (n-C12:0ACP) + 2 H+ + Malonyl-[acyl-carrier protein] + NADPH → (R)-3-Hydroxytetradecanoyl-[acyl-carrier protein] + Acyl carrier protein + CO2 + NADP+ | cytosol | - | (WP_019960358.1 and WP_019962062.1) or (WP_019962062.1 and WP_019962064.1) | -
KAS15: Beta-ketoacyl-ACP synthase (2) | Acetyl-CoA + H+ + Malonyl-[acyl-carrier protein] → Acetoacetyl-ACP + CO2 + CoA | cytosol | 2.3.1.180 | WP_019961276.1 or WP_019961722.1 or WP_019962064.1 | -
MACPD: Malonyl-ACP decarboxylase | H+ + Malonyl-[acyl-carrier protein] → Acetyl-ACP + CO2 | cytosol | 4.1.1.87 | WP_019960358.1 or WP_019961276.1 or WP_019961722.1 or WP_019962064.1 | -
HACD2i: 3-hydroxyacyl-CoA dehydrogenase (3-oxohexanoyl-CoA) | (S)-3-Hydroxyhexanoyl-CoA + NAD+ → 3-Oxohexanoyl-CoA + H+ + NADH | cytosol | 1.1.1.35 | WP_019960465.1 or WP_083918384.1 | -
HACD3i: 3-hydroxyacyl-CoA dehydrogenase (3-oxooctanoyl-CoA) | (S)-3-Hydroxyoctanoyl-CoA + NAD+ → 3-Oxooctanoyl-CoA + H+ + NADH | cytosol | 1.1.1.35 | WP_019960465.1 or WP_083918384.1 | -
HACD4i: 3-hydroxyacyl-CoA dehydrogenase (3-oxodecanoyl-CoA) | (S)-3-Hydroxydecanoyl-CoA + NAD+ → 3-Oxodecanoyl-CoA + H+ + NADH | cytosol | 1.1.1.35 | WP_019960465.1 or WP_083918384.1 | -
HACD5i: 3-hydroxyacyl-CoA dehydrogenase (3-oxododecanoyl-CoA) | (S)-3-Hydroxydodecanoyl-CoA + NAD+ → 3-Oxododecanoyl-CoA + H+ + NADH | cytosol | 1.1.1.35 | WP_019960465.1 or WP_083918384.1 | -
ACACT5r: Acetyl-CoA C-acyltransferase (decanoyl-CoA) (r) | 3-Oxododecanoyl-CoA + CoA → Acetyl-CoA + Decanoyl-CoA (n-C10:0CoA) | cytosol | 2.3.1.9 | WP_019959878.1 | -
HACD6i: 3-hydroxyacyl-CoA dehydrogenase (3-oxotetradecanoyl-CoA) | (S)-3-Hydroxytetradecanoyl-CoA + NAD+ → 3-Oxotetradecanoyl-CoA + H+ + NADH | cytosol | 1.1.1.35 | WP_019960465.1 or WP_083918384.1 | -
HACD8i: 3-hydroxyacyl-CoA dehydrogenase (3-oxooctadecanoyl-CoA) | (S)-3-Hydroxyoctadecanoyl-CoA + NAD+ → 3-Oxooctadecanoyl-CoA + H+ + NADH | cytosol | 1.1.1.35 | WP_083918384.1 | -
CDAPPA_EC: CDP-Diacylglycerol pyrophostatase (Ecoli) | H2O + 0.02 CDPdiacylglycerol (E coli) → CMP + 2 H+ + 0.02 Phosphatidate (E.coli) | cytosol | - | - | -
DASYN_EC: CDP-Diacylglycerol synthetase (Ecoli) | CTP + H+ + 0.02 Phosphatidate (E.coli) ⇌ Diphosphate + 0.02 CDPdiacylglycerol (E coli) | cytosol | - | WP_019961854.1 | -

Genes: WP_019959878.1, WP_019959939.1, WP_019960676.1, WP_019961162.1, WP_019961903.1, WP_019961904.1, WP_019959880.1, WP_019961296.1, WP_019961703.1, WP_019961797.1, WP_019960358.1, WP_019961276.1, WP_019961722.1, WP_019962064.1, WP_019962063.1, WP_019960357.1, WP_019960360.1, WP_019962062.1, WP_019960049.1, WP_083918384.1, WP_019961854.1, WP_019960342.1, WP_019960465.1, WP_019962256.1, WP_026354007.1